Organism: Oesophagostomum dentatum. Proteins placed by automatic annotation (unreviewed entries).

Other members. Genes: OESDEN_16354 (A0A0B1S9V9), OESDEN_11348 (A0A0B1SU52)

Pathway: IMP biosynthesis via de novo pathway (purine metabolism) in Oesophagostomum dentatum.
